N(7)-methylguanine-tRNA biosynthesis in Psychroflexus halocasei

Class: tRNA modification. Proteins placed by automatic annotation (unreviewed entries).

Member: tRNA (guanine(46)-N(7))-methyltransferase (EC 2.1.1.33). Genes: trmB (SAMN05421540_10959, A0A1H4D0P4)
  guanosine(46) in tRNA + S-adenosyl-L-methionine = N(7)-methylguanosine(46) in tRNA + S-adenosyl-L-homocysteine [RHEA:42708]
